Proteasome - Mycolicibacterium poriferae
KEGG pathway mpof03050
Organism: Mycolicibacterium poriferae (Prokaryotes > Bacteria > Actinomycetota > Mycolicibacterium)
Genes are placed on KEGG's reference pathway by orthology. The organism may not use every step.
Class: Genetic Information Processing > Folding, sorting and degradation

The proteasome is a protein-destroying apparatus involved in many essential cellular functions, such as regulation of cell cycle, cell differentiation, signal transduction pathways, antigen processing for appropriate immune responses, stress signaling, inflammatory responses, and apoptosis. It is capable of degrading a variety of cellular proteins in a rapid and timely fashion and most substrate proteins are modified by ubiquitin before their degradation by the proteasome. The proteasome is a large protein complex consisting of a proteolytic core called the 20S particle and ancillary factors that regulate its activity in various ways. The most common form is the 26S proteasome containing one 20S core particle and two 19S regulatory particles that enable the proteasome to degrade ubiquitinated proteins by an ATP-dependent mechanism. Another form is the immunoproteasome containing two 11S regulatory particles, PA28 alpha and PA28 beta, which are induced by interferon gamma under the conditions of intensified immune response. Other regulatory particles include PA28 gamma and PA200. Although PA28 gamma also belongs to a family of activators of the 20S proteasome, it is localized within the nucleus and forms a homoheptamer. PA28 gamma has been implicated in the regulation of cell cycle progression and apoptosis. PA200 has been identified as a large nuclear protein that stimulates proteasomal hydrolysis of peptides.

Genes
  mpa (MPOR_36360): proteasome-associated ATPase [K13527]
  prcA (MPOR_36260): proteasome subunit alpha [K03432; EC 3.4.25.1]
  prcB (MPOR_36270): proteasome subunit beta [K03433; EC 3.4.25.1]
  MPOR_04450: hypothetical protein [K03433; EC 3.4.25.1]
